Organism: Dehalogenimonas formicexedens. Proteins placed by automatic annotation (unreviewed entries).

Sub-pathway: cob(II)yrinate a,c-diamide from sirohydrochlorin (anaerobic route)
Step 6 of 10: cobalt-precorrin-5B (C(1))-methyltransferase (EC 2.1.1.195). Genes: cbiD (Dform_01782, A0A1P8F9F7)
  Co-precorrin-5B + S-adenosyl-L-methionine = Co-precorrin-6A + S-adenosyl-L-homocysteine [RHEA:26285]
Step 10 of 10: cobyrinate a,c-diamide synthase (glutamine-hydrolyzing) (EC 6.3.5.11). Genes: cobB-cbiA (Dform_01102, A0A1P8F7H2)
  cob(II)yrinate + 2 L-glutamine + 2 ATP + 2 H2O = cob(II)yrinate a,c diamide + 2 L-glutamate + 2 ADP + 2 phosphate + 2 H(+) [RHEA:26289]

Sub-pathway: adenosylcobalamin from cob(II)yrinate a,c-diamide
Step 5 of 7: adenosylcobinamide-phosphate guanylyltransferase (EC 2.7.7.62); adenosylcobinamide kinase (EC 2.7.1.156). Genes: cobP (Dform_00895, A0A1P8F6X1)
  adenosylcob(III)inamide phosphate + GTP + H(+) = adenosylcob(III)inamide-GDP + diphosphate [RHEA:22712]
  adenosylcob(III)inamide + ATP = adenosylcob(III)inamide phosphate + ADP + H(+) [RHEA:15769]
  adenosylcob(III)inamide + GTP = adenosylcob(III)inamide phosphate + GDP + H(+) [RHEA:15765]
Step 7 of 7: adenosylcobinamide-GDP ribazoletransferase (EC 2.7.8.26). Genes: cobS (Dform_00443, A0A1P8F5P2), cobS (Dform_00897, A0A1P8F756)
  alpha-ribazole + adenosylcob(III)inamide-GDP = adenosylcob(III)alamin + GMP + H(+) [RHEA:16049]
  alpha-ribazole 5'-phosphate + adenosylcob(III)inamide-GDP = adenosylcob(III)alamin 5'-phosphate + GMP + H(+) [RHEA:23560]

Not placed at a step:
Other members. Genes: cbiE (Dform_00673, A0A1P8F6F6), cbiB (Dform_00900, A0A1P8F734), cobQ (Dform_01017, A0A1P8F7E2), cbiE (Dform_01363, A0A1P8F898), cbiGH-cobJ (Dform_01778, A0A1P8F9F5), cobI-cbiL (Dform_01780, A0A1P8F9F9), cobM (Dform_01779, A0A1P8F9H1), Dform_01795 (A0A1P8F9H6), cobL (Dform_01781, A0A1P8F9I9), cbiM (Dform_01794, A0A1P8F9J2), Dform_01979 (A0A1P8FA21), cbiE (Dform_01990, A0A1P8FA27), cbiB (Dform_01984, A0A1P8FA34)

Pathway: adenosylcobalamin biosynthesis (cofactor biosynthesis) in Dehalogenimonas formicexedens.
